Sulfur metabolism - Desulfovibrio fairfieldensis
KEGG pathway dfi00920
Organism: Desulfovibrio fairfieldensis (Prokaryotes > Bacteria > Thermodesulfobacteriota > Desulfovibrio)
The steps and any description are KEGG's general ones. This genome's genes are matched to them by orthology.
Class: Metabolism > Energy metabolism

Sulfur is an essential element for life and the metabolism of organic sulfur compounds plays an important role in the global sulfur cycle. Sulfur occurs in various oxidation states ranging from +6 in sulfate to -2 in sulfide (H2S). Sulfate reduction can occur in both an energy consuming assimilatory pathway and an energy producing dissimilatory pathway. The assimilatory pathway, which is found in a wide range of organisms, produces reduced sulfur compounds for the biosynthesis of S-containing amino acids and does not lead to direct excretion of sulfide. In the dissimilatory pathway, which is restricted to obligatory anaerobic bacterial and archaeal lineages, sulfate (or sulfur) is the terminal electron acceptor of the respiratory chain producing large quantities of inorganic sulfide. Both pathways start from the activation of sulfate by reaction with ATP to form adenylyl sulfate (APS). In the assimilatory pathway APS is converted to 3'-phosphoadenylyl sulfate (PAPS) and then reduced to sulfite, and sulfite is further reduced to sulfide by the assimilatory sulfite reductase. In the dissimilatory pathway APS is directly reduced to sulfite, and sulfite is further reduced to sulfide by the dissimilatory sulfite reductase. The capacity for oxidation of sulfur is quite widespread among bacteria and archaea, comprising phototrophs and chemolithoautotrophs. The SOX (sulfur-oxidation) system is a well-known sulfur oxidation pathway and is found in both photosynthetic and non-photosynthetic sulfur-oxidizing bacteria. Green sulfur bacteria and purple sulfur bacteria carry out anoxygenic photosynthesis with reduced sulfur compounds such as sulfide and elemental sulfur, as well as thiosulfate (in some species with the SOX system), as the electron donor for photoautotrophic growth. In some chemolithoautotrophic sulfur oxidizers (such as Thiobacillus denitrificans), it has been suggested that dissimilatory sulfur reduction enzymes operate in the reverse direction, forming a sulfur oxidation pathway from sulfite to APS and then to sulfate.

## Dissimilatory sulfate reduction, sulfate => H2S (module M00596, complete in this genome)
1. Sulfate <=> Adenylyl sulfate. ATP + Sulfate <=> Diphosphate + Adenylyl sulfate (R00529, EC 2.7.7.4). Catalysed by sulfate adenylyltransferase: sat (AXF13_00310).
2. Adenylyl sulfate <=> Sulfite. AMP + Sulfite + FAD <=> Adenylyl sulfate + FADH2 (R08553, EC 1.8.99.2). Catalysed by adenylylsulfate reductase, subunit A: AXF13_12610; adenylylsulfate reductase, subunit B: AXF13_12615.
3. Sulfite <=> Protein-trisulfide. Protein-trisulfide + NAD+ + 3 H2O <=> Protein dithiol + Sulfite + NADH + H+ (R00861, EC 1.8.1.22). Catalysed by dissimilatory sulfite reductase alpha subunit: AXF13_14280; dissimilatory sulfite reductase beta subunit: AXF13_14285.
4. Protein-trisulfide <=> Hydrogen sulfide. Hydrogen sulfide + Protein dithiol + 2 p-Benzoquinone <=> Protein-trisulfide + 2 Hydroquinone (R13227, EC 1.8.5.10). Catalysed by [DsrC]-trisulfide reductase subunit M: AXF13_00285; [DsrC]-trisulfide reductase subunit K: AXF13_00280; [DsrC]-trisulfide reductase subunit J: AXF13_00275; [DsrC]-trisulfide reductase subunit O: AXF13_00270; [DsrC]-trisulfide reductase subunit P: AXF13_00265.

## Cysteine biosynthesis, serine => cysteine (module M00021, complete in this genome)
1. L-Serine => O-Acetyl-L-serine. L-Serine + Acetyl-CoA <=> O-Acetyl-L-serine + CoA (R00586, EC 2.3.1.30). Catalysed by serine O-acetyltransferase: AXF13_15470.
2. O-Acetyl-L-serine + Hydrogen sulfide => L-Cysteine. O-Acetyl-L-serine + Hydrogen sulfide <=> L-Cysteine + Acetate (R00897, EC 2.5.1.47). Catalysed by cysteine synthase: AXF13_12885.

## Assimilatory sulfate reduction, sulfate => H2S (module M00176, partly present)
1. Sulfate <=> Adenylyl sulfate. Reaction R00529 (sat), as in step 1 of module M00596.
2. Adenylyl sulfate => 3'-Phosphoadenylyl sulfate. ATP + Adenylyl sulfate <=> ADP + 3'-Phosphoadenylyl sulfate (R00509, EC 2.7.1.25). Catalysed by adenylylsulfate kinase: AXF13_14495.
3. 3'-Phosphoadenylyl sulfate => Sulfite. Thioredoxin + 3'-Phosphoadenylyl sulfate <=> Thioredoxin disulfide + Sulfite + Adenosine 3',5'-bisphosphate (R02021, EC 1.8.4.8). Catalysed by phosphoadenosine phosphosulfate reductase: AXF13_04710.
4. Sulfite <=> Hydrogen sulfide. Reaction R00858 or R00859. No gene is listed for this step.

## Further reactions
3'-Phosphoadenylyl sulfate => Adenylyl sulfate. 3'-Phosphoadenylyl sulfate + H2O <=> Adenylyl sulfate + Orthophosphate (R00508, EC 3.1.3.7). Catalysed by bifunctional oligoribonuclease and PAP phosphatase NrnA: AXF13_12940.
Dimethyl sulfoxide => Dimethyl sulfide. Dimethyl sulfide + Menaquinone + H2O <=> Dimethyl sulfoxide + Menaquinol (R09501, EC 1.8.5.3). Catalysed by anaerobic dimethyl sulfoxide reductase subunit A: AXF13_11330; anaerobic dimethyl sulfoxide reductase subunit B: AXF13_11335.
Tetrathionate => Thiosulfate. Tetrathionate + 2 e- <=> 2 Thiosulfate (R10150). Catalysed by tetrathionate reductase subunit A: AXF13_03640; tetrathionate reductase subunit B: AXF13_03630; tetrathionate reductase subunit C: AXF13_03635.
L-Homoserine => O-Succinyl-L-homoserine. Succinyl-CoA + L-Homoserine <=> CoA + O-Succinyl-L-homoserine (R01777, EC 2.3.1.46). Catalysed by homoserine O-succinyltransferase/O-acetyltransferase: AXF13_07545.
Trithionate + HO- + NAD+ + 2 H2O <=> 3 HSO3- + NADH + H+ (R00295, EC 1.8.1.22). Catalysed by dissimilatory sulfite reductase alpha subunit: AXF13_14280; dissimilatory sulfite reductase beta subunit: AXF13_14285.

## Other genes on the map
AXF13_03105: taurine ABC transporter substrate-binding protein [K15551]
AXF13_03100: taurine ABC transporter permease [K15552]
AXF13_03095: ABC transporter [K15555; EC 7.6.2.14]
AXF13_03090: ABC transporter [K15555; EC 7.6.2.14]

## Modules complete in this genome
Cysteine biosynthesis, serine => cysteine (M00021)
Dissimilatory sulfate reduction, sulfate => H2S (M00596)
